# Naphthalene degradation - Eubacterium eligens
KEGG pathway eel00626
Organism: Eubacterium eligens (Prokaryotes > Bacteria > Clostridia > Lachnospira)
The steps and any description are KEGG's general ones. This genome's genes are matched to them by orthology.
Class: Metabolism > Xenobiotics biodegradation and metabolism

[Reactions]
  1-Hydroxymethylnaphthalene => 1-Naphthaldehyde. 1-Hydroxymethylnaphthalene + NAD+ <=> 1-Naphthaldehyde + NADH + H+ (R06917, EC 1.1.1.1). Catalysed by acetaldehyde dehydrogenase / alcohol dehydrogenase: EUBELI_02054.
  (2-Naphthyl)methanol => 2-Naphthaldehyde. (2-Naphthyl)methanol + NAD+ <=> 2-Naphthaldehyde + NADH + H+ (R06927, EC 1.1.1.1). Catalysed by acetaldehyde dehydrogenase / alcohol dehydrogenase: EUBELI_02054.
